Organism: Rudaeicoccus suwonensis. Proteins placed by automatic annotation (unreviewed entries).

Other members. Genes: lspA (BKA23_2059, A0A561EC95)

Pathway: lipoprotein biosynthesis (signal peptide cleavage) (protein modification) in Rudaeicoccus suwonensis.
